A KEGG organism pathway
Organism: Camponotus floridanus (Florida carpenter ant) (Eukaryotes > Animals > Insects > Hymenoptera)
Projected from a reference pathway through KEGG orthologs, so not all of it need apply to this organism.

Reaction sequence 1 (genes listed for only part of it)
1. L-Glutamate => L-Glutamyl-tRNA(Glu). tRNA(Glu) + L-Glutamate + ATP <=> L-Glutamyl-tRNA(Glu) + Diphosphate + AMP (R05578, EC 6.1.1.17). Catalysed by glutamyl-tRNA synthetase: GluRS-m (105258765); bifunctional glutamyl/prolyl-tRNA synthetase: GluProRS (105252355).
2. L-Glutamyl-tRNA(Glu) => (S)-4-Amino-5-oxopentanoate. Reaction R04109. No gene is listed for this step.
3. (S)-4-Amino-5-oxopentanoate => 5-Aminolevulinate. Reaction R02272. No gene is listed for this step.
4. 5-Aminolevulinate => Porphobilinogen. Reaction R00036. No gene is listed for this step.
5. Porphobilinogen => Hydroxymethylbilane. 4 Porphobilinogen + H2O <=> Hydroxymethylbilane + 4 Ammonia (R00084, EC 2.5.1.61). Catalysed by hydroxymethylbilane synthase: l(3)02640 (105259277).
6. Hydroxymethylbilane => Uroporphyrinogen III. Hydroxymethylbilane <=> Uroporphyrinogen III + H2O (R03165, EC 4.2.1.75). Catalysed by uroporphyrinogen-III synthase: Uros1 (105249858).
7. Uroporphyrinogen III => Coproporphyrinogen III. Uroporphyrinogen III <=> Coproporphyrinogen III + 4 CO2 (R03197, EC 4.1.1.37). Catalysed by uroporphyrinogen decarboxylase: Urod (105255631).
8. Coproporphyrinogen III => Protoporphyrinogen IX. Coproporphyrinogen III + Oxygen <=> Protoporphyrinogen IX + 2 CO2 + 2 H2O (R03220, EC 1.3.3.3). Catalysed by coproporphyrinogen III oxidase: Coprox (105253796).
9. Protoporphyrinogen IX => Protoporphyrin. Protoporphyrinogen IX + 3 Oxygen <=> Protoporphyrin + 3 Hydrogen peroxide (R03222, EC 1.3.3.4). Catalysed by protoporphyrinogen/coproporphyrinogen III oxidase: Ppox (105256038).
10. Protoporphyrin => Heme. Protoporphyrin + Fe2+ <=> Heme + 2 H+ (R00310, EC 4.98.1.1). Catalysed by protoporphyrin/coproporphyrin ferrochelatase: FeCH (105250412).

Reaction sequence 2 (genes listed for only part of it)
1. L-Glutamyl-tRNA(Glu) => (S)-4-Amino-5-oxopentanoate. Reaction R04109. No gene is listed for this step.
2. (S)-4-Amino-5-oxopentanoate => 5-Aminolevulinate. Reaction R02272. No gene is listed for this step.
3. 5-Aminolevulinate => Porphobilinogen. Reaction R00036. No gene is listed for this step.
4. Porphobilinogen => Hydroxymethylbilane. Reaction R00084 (l(3)02640), as in step 5 of reaction sequence 1.
5. Hydroxymethylbilane => Uroporphyrinogen III. Reaction R03165 (Uros1), as in step 6 of reaction sequence 1.
6. Uroporphyrinogen III => Coproporphyrinogen III. Reaction R03197 (Urod), as in step 7 of reaction sequence 1.
7. Coproporphyrinogen III => Coproporphyrin III. Coproporphyrinogen III + 3 Oxygen <=> Coproporphyrin III + 3 Hydrogen peroxide (R04178, EC 1.3.3.15). Catalysed by protoporphyrinogen/coproporphyrinogen III oxidase: Ppox.
8. Coproporphyrin III => Fe-coproporphyrin III. Fe-coproporphyrin III + 2 H+ <=> Coproporphyrin III + Fe2+ (R11329, EC 4.99.1.9). Catalysed by protoporphyrin/coproporphyrin ferrochelatase: FeCH.
9. Fe-coproporphyrin III => Heme. Reaction R11522. No gene is listed for this step.

Further reactions
- Cob(II)yrinate a,c diamide => Adenosyl cobyrinate a,c diamide. 2 ATP + 2 Cob(II)yrinate a,c diamide + [Reduced NADPH---hemoprotein reductase] <=> 2 Triphosphate + 2 Adenosyl cobyrinate a,c diamide + [Oxidized NADPH---hemoprotein reductase] (R12184, EC 2.5.1.17). Catalysed by cob(I)alamin adenosyltransferase: 105256124.
- Glycine => 5-Aminolevulinate. Succinyl-CoA + Glycine <=> 5-Aminolevulinate + CoA + CO2 (R00830, EC 2.3.1.37). Catalysed by 5-aminolevulinate synthase: Alas (105253644).
- Cob(I)yrinate a,c diamide => Adenosyl cobyrinate a,c diamide. Cob(I)yrinate a,c diamide + ATP <=> Adenosyl cobyrinate a,c diamide + Triphosphate (R05220, EC 2.5.1.17). Catalysed by cob(I)alamin adenosyltransferase: 105256124.
- Uroporphyrinogen I => Coproporphyrinogen I. Uroporphyrinogen I <=> Coproporphyrinogen I + 4 CO2 (R04972, EC 4.1.1.37). Catalysed by uroporphyrinogen decarboxylase: Urod.
- Heme <=> Biliverdin + Fe2+. Heme + 3 [Reduced NADPH---hemoprotein reductase] + 3 Oxygen <=> Biliverdin + CO + Fe2+ + 3 [Oxidized NADPH---hemoprotein reductase] + 3 H2O (R00311, EC 1.14.14.18). Catalysed by heme oxygenase 2: Ho (105251022).
- Fe2+ => Fe3+. Oxygen + 4 Fe2+ + 4 H+ <=> 4 Fe3+ + 2 H2O (R00078, EC 1.16.3.1). Catalysed by ferritin heavy chain: Fer3HCH (105257623), Fer1HCH (105257780), 109610453; frataxin: fh (105253011).
- Biliverdin => Bilirubin. Bilirubin + NAD+ <=> Biliverdin + NADH + H+ (R02391, EC 1.3.1.24). Catalysed by biliverdin reductase / flavin reductase: 105252649.
- Bilirubin => Bilirubin beta-diglucuronide. 2 UDP-glucuronate + Bilirubin <=> 2 UDP + Bilirubin beta-diglucuronide (R02389, EC 2.4.1.17). Catalysed by glucuronosyltransferase: 105247907, 105251290, 105252867, 105252869, 105252870, 105256170, 105257337, 105257649, 105258008, 105258351, 105258380, 105258431, 105259400, 112637369, 112637370, 112638090, 112638484, 112639231, 112639232.
- Bilirubin beta-diglucuronide => D-Urobilinogen. Bilirubin beta-diglucuronide + 2 H2O + 3 Reduced acceptor <=> D-Urobilinogen + 2 D-Glucuronate + 3 Acceptor (R04979, EC 3.2.1.31). Catalysed by beta-glucuronidase: 105252146.
- Biliverdin => Bilirubin. Bilirubin + NADP+ <=> Biliverdin + NADPH + H+ (R02393, EC 1.3.1.24). Catalysed by biliverdin reductase / flavin reductase: 105252649.
- Heme => Cytochrome c. Cytochrome c <=> Apocytochrome c + Heme (R02480, EC 4.4.1.17). Catalysed by cytochrome c heme-lyase: Cchl (105253198).
- Heme => Heme O. Heme + H2O + trans,trans-Farnesyl diphosphate <=> Heme O + Diphosphate (R07411, EC 2.5.1.141). Catalysed by heme o synthase: Cox10 (105250136).
- Heme O => Heme A. Heme O + H2O + 2 Acceptor <=> Heme A + 2 Reduced acceptor (R07412, EC 1.17.99.9). Catalysed by heme a synthase: 105249686.
- Cob(I)alamin => Cobamide coenzyme. ATP + Cob(I)alamin <=> Triphosphate + Cobamide coenzyme (R01492, EC 2.5.1.17). Catalysed by cob(I)alamin adenosyltransferase: 105256124.
- Cobinamide => Adenosyl cobinamide. ATP + Cobinamide <=> Triphosphate + Adenosyl cobinamide (R07268, EC 2.5.1.17). Catalysed by cob(I)alamin adenosyltransferase: 105256124.

Name of this pathway: Porphyrin metabolism - Camponotus floridanus (Florida carpenter ant)
KEGG pathway cfo00860
Class: Metabolism > Metabolism of cofactors and vitamins
